Organism: Secale cereale
Source: MapMan bin assignment (PLAZA 5.0)

CAF1 complex (6):
GWHGASIY015574, GWHGASIY027559, GWHGASIY027593, GWHGASIY028113, GWHGASIY029035, GWHGASIY039578

FACT complex (4):
GWHGASIY001568, GWHGASIY005852, GWHGASIY013752, GWHGASIY020878

HIRA complex (7):
GWHGASIY018062, GWHGASIY003472, GWHGASIY002962, GWHGASIY018177, GWHGASIY017066, GWHGASIY002106, GWHGASIY017922

Subgroup 4 (3):
GWHGASIY004524, GWHGASIY015715, GWHGASIY043272

Subgroup 5 (15):
GWHGASIY001486 GWHGASIY008360 GWHGASIY009476 GWHGASIY009479 GWHGASIY026531 GWHGASIY027012 GWHGASIY028751 GWHGASIY037190 GWHGASIY037192 GWHGASIY037193 GWHGASIY037204 GWHGASIY037205 GWHGASIY037207 GWHGASIY037337 GWHGASIY042378

Subgroup 6 (2):
GWHGASIY004548, GWHGASIY021823

Subgroup 7 (3):
GWHGASIY009160 GWHGASIY009163 GWHGASIY031959

MapMan bin: Chromatin organisation > histone chaperone activities
Identifier: 12.2
Parent bin: Chromatin organisation
Child terms with annotated genes: Chromatin organisation > histone chaperone activities > CAF1 histone chaperone complex (6); Chromatin organisation > histone chaperone activities > FACT histone chaperone complex (4); Chromatin organisation > histone chaperone activities > HIRA histone chaperone complex (7); Chromatin organisation > histone chaperone activities > histone chaperone (ASF1) (3); Chromatin organisation > histone chaperone activities > histone chaperone (NASP) (15); Chromatin organisation > histone chaperone activities > histone chaperone (NAP) (2); Chromatin organisation > histone chaperone activities > histone chaperone (NRP) (3)
